Organism: Homo sapiens
Evidence: text mining, prediction, high-throughput screens or automatic expansion of pathway diagrams; not curated as such by hand

Text-mined or predicted regulation:
- Transcription factors without a cited paper, each regulates transcription of [this gene product]: CTCF, EGR1, ESR1, ETS1, FOS, FOXA1, FOXP1, GATA3, HNF4A, TAL1 [PAZAR, DoRothEA confidence D]; E2F4 [JASPAR, PAZAR, DoRothEA confidence C]; ELF1, TAF1 [ENCODE-proximal]; EP300, GATA2, JUN [ENCODE-distal]; GABPA [JASPAR, ReMap, DoRothEA confidence C]; GLYR1, GTF2B, KLF5, MYBL2, NFYA, NFYB, STAT5B, TP53, ZBED1, ZBTB33, ZEB1 [ReMap, DoRothEA confidence D]; IRF1 [HOCOMOCO, JASPAR, ReMap, DoRothEA confidence C]

Target: SEC31A
Identifier: O94979
Protein name: Protein transport protein Sec31A